Pyrimidine catabolism in Pseudomonas massiliensis DSM 29075
Subsystem of AGORA2 Pseudomonas massiliensis DSM 29075, a genome-scale metabolic model of Pseudomonas massiliensis DSM 29075, version 2.01. It holds 11 reactions and 10 genes.
Reactions are grouped by the subsystem they have in other AGORA2 strains.

- 2-Deoxy-5-hydroxymethylcytidine-5-diphosphate + ATP <-> 2-Deoxy-5-hydroxymethylcytidine-5-triphosphate + ADP in the cytoplasm. ATP:2-deoxy-5-hydroxymethylcytidine-5-diphosphate phosphotransferase, encoded by BN1188_RS13235.
- cytosine + H2O + H+ -> Ammonium + uracil in the cytoplasm. Cytosine Deaminase (EC 3.5.4.1), encoded by BN1188_RS20575.
- dUTP + H2O -> dUMP + H+ + Diphosphate in the cytoplasm. DUTP Diphosphatase (EC 3.6.1.-, 3.6.1.23, 3.6.1.9), encoded by BN1188_RS05195.
- dUMP + H2O -> Deoxyuridine + phosphate in the cytoplasm. 5-Nucleotidase (dUMP) (EC 3.1.3.5, 3.1.3.89), encoded by BN1188_RS00980 or BN1188_RS17180 or BN1188_RS20590 or BN1188_RS09270 or BN1188_RS09270 or BN1188_RS20590 or BN1188_RS04855.
- 5-Methylcytosine + H2O + H+ -> Ammonium + Thymine in the cytoplasm. 5-Methylcytosine aminohydrolase (EC 3.5.4.1), encoded by BN1188_RS20575.
- phosphate + Thymidine <-> 2-Deoxy-D-ribose 1-phosphate + Thymine in the cytoplasm. Thymidine Phosphorylase (EC 2.4.2.2, 2.4.2.4), encoded by BN1188_RS12015.
- dCMP + H2O -> Deoxycytidine + phosphate in the cytoplasm. 5-Nucleotidase (dCMP) (EC 3.1.3.5, 3.1.3.89), encoded by BN1188_RS17180 or BN1188_RS00980 or BN1188_RS20590 or BN1188_RS09270 or BN1188_RS04855.
- CMP + H2O -> Cytidine + phosphate in the cytoplasm. 5-Nucleotidase (CMP) (EC 3.1.3.5, 3.1.3.91), encoded by BN1188_RS00980 or BN1188_RS17180 or BN1188_RS20590 or BN1188_RS09270 or BN1188_RS04855.
- dTMP + H2O -> phosphate + Thymidine in the cytoplasm. 5-Nucleotidase (dTMP) (EC 3.1.3.35, 3.1.3.5, 3.1.3.89), encoded by BN1188_RS00980 or BN1188_RS17180 or BN1188_RS20590 or BN1188_RS09270 or BN1188_RS04855.
- H2O + P1,P4-Bis(5-uridyl) tetraphosphate; UppppU <-> 2 H+ + UMP + UTP in the cytoplasm. P1,P4-Bis(5-nucleosyl)-tetraphosphate nucleotidohydrolase (EC 3.6.1.17), encoded by BN1188_RS03395.
- H2O + UMP -> phosphate + Uridine in the cytoplasm. 5-Nucleotidase (UMP) (EC 3.1.3.5), encoded by BN1188_RS00980 or BN1188_RS17180 or BN1188_RS20590 or BN1188_RS09270 or BN1188_RS04855.

Genes: BN1188_RS13235, BN1188_RS20575, BN1188_RS05195, BN1188_RS00980, BN1188_RS17180, BN1188_RS20590, BN1188_RS09270, BN1188_RS04855, BN1188_RS12015, BN1188_RS03395